RNA biosynthesis > RNA polymerase III-dependent transcription > TFIIIb transcription factor complex > component BRF1
Utricularia gibba, MapMan bin assignment (PLAZA 5.0)

Identifier: 15.4.3.1
Parent bin: RNA biosynthesis > RNA polymerase III-dependent transcription > TFIIIb transcription factor complex

Genes assigned to this bin (1):
- unitig_748.g8246
